A KEGG organism pathway
Organism: Chlorobium phaeovibrioides (Prokaryotes > Bacteria > Chlorobiota > Chlorobium)
Projected from a reference pathway through KEGG orthologs, so not all of it need apply to this organism.

[Genes]
- Cvib_0930: AMP-dependent synthetase and ligase [K01897; EC 6.2.1.3]
- Cvib_0507: isocitrate dehydrogenase, NADP-dependent [K00031; EC 1.1.1.42]
- Cvib_0978: Superoxide dismutase [K04564; EC 1.15.1.1]

The pathway described above: Peroxisome - Chlorobium phaeovibrioides
KEGG pathway pvi04146
Class: Cellular Processes > Transport and catabolism

Peroxisomes are essential organelles that play a key role in redox signalling and lipid homeostasis. They contribute to many crucial metabolic processes such as fatty acid oxidation, biosynthesis of ether lipids and free radical detoxification. The biogenesis of peroxisomes starts with the early peroxins PEX3, PEX16 and PEX19 and proceeds via several steps. The import of membrane proteins into peroxisomes needs PEX19 for recognition, targeting and insertion via docking at PEX3. Matrix proteins in the cytosol are recognized by peroxisomal targeting signals (PTS) and transported to the docking complex at the peroxisomal membrane. Peroxisomes' deficiencies lead to severe and often fatal inherited peroxisomal disorders (PD). PDs are usually classified in two groups. The first group is disorders of peroxisome biogenesis which include Zellweger syndrome, and the second group is single peroxisomal enzyme deficiencies.
